Organism: Glycine max
Source: MapMan bin assignment (PLAZA 5.0)

Genes assigned to this bin (3):
- LOC100809503 (cytochrome P450 86B1)
- LOC100787593 (cytochrome P450 86B1)
- LOC100791555 (cytochrome P450 86B1)

MapMan bin: Cell wall organisation > cutin and suberin > cuticular lipid formation > very-long-chain fatty acyl omega-hydroxylase (CYP86B)
Identifier: 21.9.1.3
Parent bin: Cell wall organisation > cutin and suberin > cuticular lipid formation
